A KEGG organism pathway
Organism: Campylobacter vicugnae (Prokaryotes > Bacteria > Campylobacterota > Campylobacter)
Derived from the reference map by orthology, which does not show that the pathway is active here.

## Reactions
  Succinate + Quinone => Fumarate + Hydroquinone. Quinone + Succinate <=> Hydroquinone + Fumarate (R02164, EC 1.3.5.1). Catalysed by succinate dehydrogenase flavoprotein subunit: frdA (CVIC12175_1025); succinate dehydrogenase iron-sulfur subunit: frdB (CVIC12175_1026); succinate dehydrogenase subunit C: frdC (CVIC12175_1024).
  Ubiquinone + NADH + H+ => Ubiquinol + NAD+. Ubiquinone + NADH + H+ + 4 H+ <=> Ubiquinol + NAD+ + 4 H+ (R11945, EC 7.1.1.2). Catalysed by NADH-quinone oxidoreductase subunit A: nuoA (CVIC12175_1610); NADH-quinone oxidoreductase subunit B: nuoB (CVIC12175_1609); NADH-quinone oxidoreductase subunit E: nuoE (CVIC12175_1607); NADH-quinone oxidoreductase subunit F: CVIC12175_1563, nuoF (CVIC12175_1606); NADH-quinone oxidoreductase subunit G: nuoG (CVIC12175_1605); NADH-quinone oxidoreductase subunit H: nuoH (CVIC12175_1604); NADH-quinone oxidoreductase subunit I: nuoI (CVIC12175_1603); NADH-quinone oxidoreductase subunit J: nuoJ (CVIC12175_1602); NADH-quinone oxidoreductase subunit K: nuoK (CVIC12175_1601); NADH-quinone oxidoreductase subunit L: nuoL (CVIC12175_1600); NADH-quinone oxidoreductase subunit M: nuoM (CVIC12175_1599); NADH-quinone oxidoreductase subunit N: nuoN (CVIC12175_1598); NADH-quinone oxidoreductase subunit C/D: nuoCD (CVIC12175_1608).

## Other genes on the map
  petA (CVIC12175_1329): ubiquinol cytochrome c oxidoreductase PetABC, 2Fe-2S subunit [K00411; EC 7.1.1.8]
  petB (CVIC12175_1330): ubiquinol cytochrome c oxidoreductase PetABC, cytochrome b subunit [K00412]
  petC (CVIC12175_1331): ubiquinol cytochrome c oxidoreductase PetABC, membrane-bound cytochrome c subunit [K00413]
  ccoN (CVIC12175_1208): cytochrome c oxidase CcoNOPQ, cbb3-type, subunit I [K00404; EC 7.1.1.9]
  ccoO (CVIC12175_1207): cytochrome c oxidase CcoNOPQ, cbb3-type, membrane-bound monoheme cytochrome c subunit II [K00405]
  ccoQ (CVIC12175_1206): cytochrome c oxidase CcoNOPQ, cbb3-type, subunit IV [K00407]
  ccoP (CVIC12175_1205): cytochrome c oxidase CcoNOPQ, cbb3-type, membrane-bound monoheme cytochrome c subunit III [K00406]
  cccA (CVIC12175_0214): periplasmic monoheme cytochrome c553 [K08738]
  atpA (CVIC12175_0345): ATP synthase, F1 complex, alpha subunit [K02111; EC 7.1.2.2, 7.2.2.1]
  atpD (CVIC12175_0347): ATP synthase, F1 complex, beta subunit [K02112; EC 7.1.2.2, 7.2.2.1]
  atpG (CVIC12175_0346): ATP synthase, F1 complex, gamma subunit [K02115]
  atpH (CVIC12175_0344): ATP synthase, F1 complex, delta subunit [K02113]
  atpC (CVIC12175_0348): ATP synthase, F1 complex, epsilon subunit [K02114]
  atpB (CVIC12175_0900): ATP synthase, F0 complex, a subunit [K02108]
  atpF' (CVIC12175_0342): ATP synthase, F0 complex, b' subunit [K02109]
  atpF (CVIC12175_0343): ATP synthase, F0 complex, b subunit [K02109]
  atpE (CVIC12175_1074): ATP synthase, F0 complex, c subunit [K02110]
  ppa (CVIC12175_1021): inorganic pyrophosphatase [K01507; EC 3.6.1.1]
  ppk (CVIC12175_0803): polyphosphate kinase [K00937; EC 2.7.4.1]
  ppk2 (CVIC12175_1502): polyphosphate kinase 2 [K22468; EC 2.7.4.34]

Name of this pathway: Oxidative phosphorylation - Campylobacter vicugnae
KEGG pathway camz00190
Class: Metabolism > Energy metabolism

## Modules complete in this genome
  Cytochrome c oxidase, cbb3-type (M00156)
  NADH:quinone oxidoreductase, prokaryotes (M00144)
  Cytochrome bc1 complex respiratory unit (M00151)
  F-type ATPase, prokaryotes and chloroplasts (M00157)
